MapMan bin: RNA biosynthesis > transcriptional regulation > bZIP  transcription factor superfamily > TGA transcription factor activity > transcriptional co-activator (BOP)
Species: Phyllostachys edulis
Database: MapMan bin assignment (PLAZA 5.0)
Identifier: 15.5.4.4.2
Parent bin: RNA biosynthesis > transcriptional regulation > bZIP  transcription factor superfamily > TGA transcription factor activity

Genes assigned to this bin (6):
- PH02Gene09860
- PH02Gene15885
- PH02Gene32041
- PH02Gene37883
- PH02Gene43943
- PH02Gene49540
